Organism: Musa acuminata
Source: MapMan bin assignment (PLAZA 5.0)

Genes assigned to this bin (2):
- Ma05_g20260
- Ma11_g21780

MapMan bin: Cell cycle organisation > cell cycle control > cyclin-dependent regulation > cyclin-dependent protein kinase complex > catalytic component CDKE
Identifier: 13.1.1.2.5
Parent bin: Cell cycle organisation > cell cycle control > cyclin-dependent regulation > cyclin-dependent protein kinase complex
